One subsystem of EMBL GEMs Thalassospira xiamenensis M 5 DSM 17429, a genome-scale metabolic model of Thalassospira xiamenensis M 5 DSM 17429: 66 reactions and 88 genes.
The model file names no subsystems; reactions are grouped by the subsystem or pathway that their identifiers have in BiGG, VMH, KEGG or MetaCyc, so a group may be only a fragment of its pathway.

- H+ [extracellular space] + 2-Phosphoglycolate [extracellular space] <=> 2-Phosphoglycolate [cytosol] + H+ [cytosol]. 2 Phosphoglycolate transport inout via proton symport, no gene assigned.
- 3'-AMP [extracellular space] + H+ [extracellular space] <=> H+ [cytosol] + 3'-AMP [cytosol]. 3  AMP transport inout via proton symport, no gene assigned.
- 3'-cmp [extracellular space] + H+ [extracellular space] <=> H+ [cytosol] + 3'-cmp [cytosol]. 3  CMP transport in via proton symport, no gene assigned.
- 3'-GMP [extracellular space] + H+ [extracellular space] <=> H+ [cytosol] + 3'-GMP [cytosol]. Guanosine 3  phsophate transport inout via proton symport, no gene assigned.
- 3'-UMP [extracellular space] + H+ [extracellular space] <=> H+ [cytosol] + 3'-UMP [cytosol]. 3  UMP transport in via proton symport, no gene assigned.
- ATP [cytosol] + H2O [cytosol] + R Acetoin [extracellular space] => ADP [cytosol] + H+ [cytosol] + Phosphate [cytosol] + R Acetoin [cytosol]. Acetoin transport via ABC system, no gene assigned.
- ATP [cytosol] + Calcium [cytosol] + H2O [cytosol] => ADP [cytosol] + H+ [cytosol] + Phosphate [cytosol] + Calcium [extracellular space]. Calcium efflux  via ABC system (EC 3.6.3, 3.6.3.8), encoded by WP_007088910.1.
- ATP [cytosol] + Cadmium [cytosol] + H2O [cytosol] => ADP [cytosol] + H+ [cytosol] + Phosphate [cytosol] + Cadmium [extracellular space]. Cadmium transport out via ABC system (EC 3.6.3.46), encoded by WP_007090463.1.
- ATP [cytosol] + H2O [cytosol] + Choline [extracellular space] => ADP [cytosol] + Choline [cytosol] + H+ [cytosol] + Phosphate [cytosol]. Choline transport via ABC system, encoded by WP_007091201.1 and WP_007091778.1.
- ATP [cytosol] + H2O [cytosol] + Choline sulfate [extracellular space] => ADP [cytosol] + H+ [cytosol] + Phosphate [cytosol] + Choline sulfate [cytosol]. Choline sulfate transport in via ABC system, no gene assigned.
- Citrate [extracellular space] + H+ [extracellular space] + Nickel [extracellular space] => Citrate [cytosol] + H+ [cytosol] + Nickel [cytosol]. Citrate transport in via Ni complex, no gene assigned.
- ATP [cytosol] + H2O [cytosol] + L-Carnitine [extracellular space] => ADP [cytosol] + L-Carnitine [cytosol] + H+ [cytosol] + Phosphate [cytosol]. L-carnitine transport via ABC system, encoded by WP_007091201.1 and WP_007091778.1.
- ATP [cytosol] + Cu2+ [cytosol] + H2O [cytosol] => ADP [cytosol] + H+ [cytosol] + Phosphate [cytosol] + Cu2+ [extracellular space]. Copper export via ATPase (EC 3.6.3.4), encoded by WP_007089393.1 or WP_007090463.1 or WP_082242564.1.
- H+ [extracellular space] + Diacetyl [cytosol] => H+ [cytosol] + Diacetyl [extracellular space]. Diacetyl transport out via proton antiport, no gene assigned.
- H+ [extracellular space] + Dextrin [extracellular space] => H+ [cytosol] + Dextrin [cytosol]. Dextrin transport in via proton symport, no gene assigned.
- 1-deoxy-D-xylulose [extracellular space] <=> 1-deoxy-D-xylulose [periplasm]. 1-deoxy-d-xyluose transport, no gene assigned.
- ATP [cytosol] + H2O [cytosol] + Fe2+ [extracellular space] => ADP [cytosol] + Fe2+ [cytosol] + H+ [cytosol] + Phosphate [cytosol]. Iron (II) transport via ABC system, encoded by WP_007089495.1 or WP_007090140.1 or WP_007091260.1 or (WP_007088895.1 and WP_007091349.1).
- ATP [cytosol] + H2O [cytosol] + Fe3+ [extracellular space] => ADP [cytosol] + Fe3+ [cytosol] + H+ [cytosol] + Phosphate [cytosol]. Iron (III) transport via ABC system (EC 3.6.3.30), encoded by WP_007088895.1 and WP_007091349.1.
- Phosphoenolpyruvate [cytosol] + D-Fructose [extracellular space] => D-Fructose 1-phosphate [cytosol] + Pyruvate [cytosol]. D-fructose transport via PEP:Pyr PTS, encoded by WP_007088574.1.
- D-Galactonate [extracellular space] + H+ [extracellular space] <=> D-Galactonate [cytosol] + H+ [cytosol]. D-galactonate transport via proton symport, reversible, no gene assigned.
- D-Galactose [extracellular space] + H+ [extracellular space] => D-Galactose [cytosol] + H+ [cytosol]. D galactose transport in via proton symport, encoded by WP_007091431.1.
- ATP [cytosol] + H2O [cytosol] + D-Glucose [extracellular space] => ADP [cytosol] + D-Glucose [cytosol] + H+ [cytosol] + Phosphate [cytosol]. D-glucose transport via ABC system (EC 3.6.3.17), encoded by WP_007089753.1 and WP_007090838.1 and WP_051682425.1.
- ATP [cytosol] + H2O [cytosol] + L-Glutamine [extracellular space] => ADP [cytosol] + L-Glutamine [cytosol] + H+ [cytosol] + Phosphate [cytosol]. L-glutamine transport via ABC system (EC 3.6.3.21), encoded by WP_007090812.1 and WP_007090814.1 and WP_082242473.1.
- ATP [cytosol] + H2O [cytosol] + L-Glutamate [extracellular space] => ADP [cytosol] + L-Glutamate [cytosol] + H+ [cytosol] + Phosphate [cytosol]. L-glutamate transport via ABC system (EC 3.6.3.21), encoded by WP_007090725.1 and WP_007091199.1.
- ATP [cytosol] + H2O [cytosol] + Glycine [periplasm] => ADP [cytosol] + Glycine [cytosol] + H+ [cytosol] + Phosphate [cytosol]. Glycine transport via ABC system, encoded by WP_007092144.1 and WP_007092145.1 and WP_007092146.1 and WP_037987528.1.
- ATP [cytosol] + H2O [cytosol] + Glycine betaine [extracellular space] => ADP [cytosol] + Glycine betaine [cytosol] + H+ [cytosol] + Phosphate [cytosol]. Glycine betaine transport via ABC system, encoded by WP_007091201.1 and WP_007091778.1.
- Glycine betaine [extracellular space] + H+ [extracellular space] <=> Glycine betaine [cytosol] + H+ [cytosol]. Glycine betaine transport via proton symport, reversible, encoded by WP_007091359.1.
- ATP [cytosol] + H2O [cytosol] + Glycerol 3-phosphate [extracellular space] => ADP [cytosol] + Glycerol 3-phosphate [cytosol] + H+ [cytosol] + Phosphate [cytosol]. Sn-Glycerol 3-phosphate transport via ABC system (EC 3.6.3.20), encoded by (WP_007090527.1 and WP_007090528.1 and WP_007090529.1) or (WP_007089595.1 and WP_007089596.1 and WP_007089597.1 and WP_007089598.1).
- H+ [periplasm] + Hexadecanoate (n-C16:0) [periplasm] => H+ [cytosol] + Hexadecanoate (n-C16:0) [cytosol]. Hexadecanoate transport via proton symport, encoded by WP_007088659.1 or WP_040060329.1.
- ATP [cytosol] + H2O [cytosol] + Hexanesulfonate [extracellular space] => ADP [cytosol] + H+ [cytosol] + Phosphate [cytosol] + Hexanesulfonate [cytosol]. Hexanesulfonate transport via ABC system, encoded by WP_007089311.1 and WP_007091789.1 and WP_007091791.1.
- Hg2+ [extracellular space] <=> Hg2+ [cytosol]. Mercury transport, no gene assigned.
- H+ [extracellular space] + Myo-Inositol [extracellular space] <=> H+ [cytosol] + Myo-Inositol [cytosol]. Inositol transport in via proton symport, no gene assigned.
- ATP [cytosol] + H2O [cytosol] + Potassium [extracellular space] => ADP [cytosol] + H+ [cytosol] + Potassium [cytosol] + Phosphate [cytosol]. Potassium ABC transporter (EC 3.6.3.12), encoded by WP_007089842.1 and WP_007089843.1 and WP_007089844.1.
- Potassium [extracellular space] => Potassium [cytosol]. Potassium transport via uniport (facilitated diffusion), encoded by WP_007091846.1.
- Phosphoenolpyruvate [cytosol] + Lactose [extracellular space] => Pyruvate [cytosol] + Lactose-6-phosphate [cytosol]. Lactose transport via PEP:Pyr PTS, no gene assigned.
- L-Lactate [cytosol] + H+ [extracellular space] => H+ [cytosol] + L-Lactate [extracellular space]. L LACt3, encoded by WP_007089274.1.
- L-Lysine [cytosol] + H+ [extracellular space] => H+ [cytosol] + L-Lysine [extracellular space]. L lysine transport out via proton antiport reversible, encoded by WP_040060902.1.
- ATP [cytosol] + H2O [cytosol] + Maltose [extracellular space] => ADP [cytosol] + H+ [cytosol] + Maltose [cytosol] + Phosphate [cytosol]. Maltose transport via ABC system (EC 3.6.3.19), encoded by WP_007089753.1 and WP_007090838.1 and WP_051682425.1.
- ATP [cytosol] + H2O [cytosol] + Maltoheptaose [extracellular space] => ADP [cytosol] + H+ [cytosol] + Maltoheptaose [cytosol] + Phosphate [cytosol]. MALTHPabc, encoded by WP_007089753.1 and WP_007090838.1 and WP_051682425.1.
- ATP [cytosol] + H2O [cytosol] + L-Methionine [extracellular space] => ADP [cytosol] + H+ [cytosol] + L-Methionine [cytosol] + Phosphate [cytosol]. L-methionine transport via ABC system, encoded by WP_007091436.1 and WP_007091437.1 and WP_037988869.1.
- Magnesium [extracellular space] => Magnesium [cytosol]. Magnesium transport in/out via permease (no H+), encoded by WP_007088916.1 or WP_007089200.1.
- ATP [cytosol] + H2O [cytosol] + Mn2+ [extracellular space] => ADP [cytosol] + H+ [cytosol] + Mn2+ [cytosol] + Phosphate [cytosol]. Manganese transport via ABC system (EC 3.6.3.35), encoded by WP_007090144.1 and WP_007090145.1 and WP_007090146.1 and WP_007090147.1.
- ATP [cytosol] + H2O [cytosol] + Methanesulfonate [extracellular space] => ADP [cytosol] + H+ [cytosol] + Methanesulfonate [cytosol] + Phosphate [cytosol]. Methanesulfonate transport via ABC system, encoded by WP_007089311.1 and WP_007091789.1 and WP_007091791.1.
- Sodium [cytosol] + 2 H+ [extracellular space] => 2 H+ [cytosol] + Sodium [extracellular space]. Sodium proton antiporter (H:NA is 2), encoded by WP_007091099.1.
- H+ [periplasm] + Ammonium [periplasm] => H+ [cytosol] + Ammonium [cytosol]. Ammonia ireversible transport (periplasm), encoded by WP_007088724.1.
- H+ [periplasm] + Octadecanoate (n-C18:0) [periplasm] => H+ [cytosol] + Octadecanoate (n-C18:0) [cytosol]. Octadecanoate transport via proton symport, encoded by WP_052268380.1.
- H+ [periplasm] + Octadecenoate (n-C18:1) [periplasm] => H+ [cytosol] + Octadecenoate (n-C18:1) [cytosol]. Octadecenoate transport via proton symport, encoded by WP_052268380.1.
- Phthiocerol dimycocerosate A (Mtb) [cytosol] => Phthiocerol dimycocerosate A (Mtb) [extracellular space]. Pdima translocase, no gene assigned.
- ATP [cytosol] + H2O [cytosol] + Phosphate [extracellular space] => ADP [cytosol] + H+ [cytosol] + 2 Phosphate [cytosol]. Phosphate transport via ABC system (EC 3.6.3.27), encoded by WP_037987065.1 or (WP_007091981.1 and WP_007091982.1 and WP_007091983.1 and WP_037987065.1).
- 3 Sodium [extracellular space] + Phosphate [extracellular space] => 3 Sodium [cytosol] + Phosphate [cytosol]. Phosphate transport in/out via three Na+ symporter, encoded by WP_007090425.1.
- ATP [cytosol] + H2O [cytosol] + L-Proline [extracellular space] => ADP [cytosol] + H+ [cytosol] + Phosphate [cytosol] + L-Proline [cytosol]. L-proline transport via ABC system, encoded by (WP_007091201.1 and WP_007091778.1) or (WP_007089950.1 and WP_007089951.1 and WP_007089952.1).
- ATP [cytosol] + H2O [cytosol] + Putrescine [extracellular space] => ADP [cytosol] + H+ [cytosol] + Phosphate [cytosol] + Putrescine [cytosol]. Putrescine transport via ABC system (EC 3.6.3.31), encoded by (WP_007089600.1 and WP_007089602.1 and WP_007090437.1 and WP_037991397.1) or (WP_007091765.1 and WP_007091766.1 and WP_007091767.1 and WP_007091768.1).
- Putrescine [cytosol] + Agmatine [periplasm] <=> Agmatine [cytosol] + Putrescine [periplasm]. Agmatine/putrescine antiporter (periplasm), encoded by WP_007089089.1.
- ATP [cytosol] + H2O [cytosol] + D-Ribose [extracellular space] => ADP [cytosol] + H+ [cytosol] + Phosphate [cytosol] + D-Ribose [cytosol]. D-ribose transport via ABC system (EC 3.6.3.17), encoded by (WP_007089753.1 and WP_007090838.1 and WP_051682425.1) or (WP_007092502.1 and WP_007092503.1 and WP_007092504.1 and WP_007092505.1).
- H+ [extracellular space] + Shikimate [extracellular space] <=> H+ [cytosol] + Shikimate [cytosol]. SKMt2, encoded by WP_007090739.1.
- H+ [extracellular space] + Sulfate [extracellular space] => H+ [cytosol] + Sulfate [cytosol]. Sulfate transport in via proton symport, encoded by WP_007088285.1 or WP_007089331.1 or WP_040059700.1.
- ATP [cytosol] + H2O [cytosol] + Spermidine [extracellular space] => ADP [cytosol] + H+ [cytosol] + Phosphate [cytosol] + Spermidine [cytosol]. Spermidine transport via ABC system (EC 3.6.3.31), encoded by WP_007089600.1 and WP_007089602.1 and WP_007090437.1 and WP_037991397.1.
- Sulfur [extracellular space] <=> Sulfur [cytosol]. Sulfur diffusion, spontaneous (no gene).
- ATP [cytosol] + H2O [cytosol] + Sulfate [extracellular space] => ADP [cytosol] + H+ [cytosol] + Phosphate [cytosol] + Sulfate [cytosol]. Sulfate transport via ABC system (EC 3.6.3.25), encoded by WP_007089331.1.
- ATP [cytosol] + H2O [cytosol] + Taurine [extracellular space] => ADP [cytosol] + H+ [cytosol] + Phosphate [cytosol] + Taurine [cytosol]. Taurine transport via ABC system (EC 3.6.3.36), encoded by (WP_007089311.1 and WP_007091789.1 and WP_007091791.1) or (WP_007091466.1 and WP_007091540.1 and WP_007091790.1).
- ATP [cytosol] + H2O [cytosol] + Thiamin [extracellular space] => ADP [cytosol] + H+ [cytosol] + Phosphate [cytosol] + Thiamin [cytosol]. Thiamine transport via ABC system, no gene assigned.
- ATP [cytosol] + H2O [cytosol] + Trehalose [extracellular space] => ADP [cytosol] + H+ [cytosol] + Phosphate [cytosol] + Trehalose [cytosol]. Trehalose  transport via ABC system, encoded by WP_007089753.1 and WP_007090838.1 and WP_051682425.1.
- Phosphoenolpyruvate [cytosol] + Trehalose [extracellular space] => Pyruvate [cytosol] + Alpha,alpha'-Trehalose 6-phosphate [cytosol]. Trehalose transport via PEP:Pyr PTS (EC 2.7.1.69), no gene assigned.
- ATP [cytosol] + H2O [cytosol] + Thiosulfate [extracellular space] => ADP [cytosol] + H+ [cytosol] + Phosphate [cytosol] + Thiosulfate [cytosol]. Thiosulfate transport via ABC system (EC 3.6.3.25), encoded by WP_007089331.1.
- H+ [extracellular space] + Uracil [extracellular space] => H+ [cytosol] + Uracil [cytosol]. Uracil transport in via proton symport, encoded by WP_007091992.1.
- ATP [cytosol] + H2O [cytosol] + D-Xylose [extracellular space] => ADP [cytosol] + H+ [cytosol] + Phosphate [cytosol] + D-Xylose [cytosol]. D-xylose transport via ABC system, encoded by (WP_007089753.1 and WP_007090838.1 and WP_051682425.1) or (WP_007090393.1 and WP_007090394.1 and WP_007090589.1).

Subsystem: Transport